Pathway: Galactose metabolism - Ketobacter alkanivorans
KEGG pathway kak00052
Organism: Ketobacter alkanivorans (Prokaryotes > Bacteria > other Gammaproteobacteria > Ketobacter)
Derived from the reference map by orthology, which does not show that the pathway is active here.
Class: Metabolism > Carbohydrate metabolism

Reactions
- UDP-alpha-D-galactose <=> UDP-glucose. UDP-glucose <=> UDP-alpha-D-galactose (R00291, EC 5.1.3.2). Catalysed by UDP-glucose 4-epimerase: galE (Kalk_00295), Kalk_16890.
- D-Tagatose 6-phosphate <=> D-Tagatose 1,6-bisphosphate. D-Tagatose 6-phosphate + ATP <=> D-Tagatose 1,6-bisphosphate + ADP (R03236, EC 2.7.1.11). Catalysed by ATP-dependent phosphofructokinase / diphosphate-dependent phosphofructokinase: Kalk_15985.
- alpha-D-Glucose <=> alpha-D-Glucose 6-phosphate. ATP + alpha-D-Glucose <=> ADP + alpha-D-Glucose 6-phosphate (R01786, EC 2.7.1.2). Catalysed by glucokinase: Kalk_19745.
- D-Glucose 1-phosphate <=> UDP-glucose. UTP + D-Glucose 1-phosphate <=> Diphosphate + UDP-glucose (R00289, EC 2.7.7.9). Catalysed by UTP--glucose-1-phosphate uridylyltransferase: galU (Kalk_00280).
- D-Glucose 1-phosphate <=> alpha-D-Glucose 6-phosphate (R00959, EC 5.4.2.2). Catalysed by phosphomannomutase / phosphoglucomutase: Kalk_10245.
